Pathway: Propanoate metabolism - Marinovum algicola
KEGG pathway malg00640
Organism: Marinovum algicola (Prokaryotes > Bacteria > Alphaproteobacteria > Marinovum)
Genes are placed on KEGG's reference pathway by orthology. The organism may not use every step.
Class: Metabolism > Carbohydrate metabolism

[Propanoyl-CoA metabolism, propanoyl-CoA => succinyl-CoA (module M00741, complete in this genome)]
(1) Propanoyl-CoA => (S)-Methylmalonyl-CoA. ATP + Propanoyl-CoA + HCO3- <=> ADP + Orthophosphate + (S)-Methylmalonyl-CoA (R01859, EC 6.4.1.3). Catalysed by propionyl-CoA carboxylase alpha subunit: MALG_00623; propionyl-CoA carboxylase beta subunit: MALG_00629; acetyl-CoA/propionyl-CoA/long-chain acyl-CoA carboxylase, biotin carboxylase, biotin carboxyl carrier protein: MALG_03733.
(2) (S)-Methylmalonyl-CoA <=> (R)-Methylmalonyl-CoA. (R)-Methylmalonyl-CoA <=> (S)-Methylmalonyl-CoA (R02765, EC 5.1.99.1). Catalysed by methylmalonyl-CoA/ethylmalonyl-CoA epimerase: MALG_03238.
(3) (R)-Methylmalonyl-CoA <=> Succinyl-CoA (R00833, EC 5.4.99.2). Catalysed by methylmalonyl-CoA mutase: MALG_00620.

[Further reactions]
  Propenoyl-CoA <=> 3-Hydroxypropionyl-CoA. 3-Hydroxypropionyl-CoA <=> Propenoyl-CoA + H2O (R03045, EC 4.2.1.17). Catalysed by 3-hydroxyacyl-CoA dehydrogenase / enoyl-CoA hydratase / 3-hydroxybutyryl-CoA epimerase: MALG_02529, MALG_00279.
  3-Oxopropanoate => Acetyl-CoA. 3-Oxopropanoate + CoA + NAD+ <=> Acetyl-CoA + CO2 + NADH + H+ (R00705, EC 1.2.1.18, 1.2.1.27). Catalysed by malonate-semialdehyde dehydrogenase (acetylating) / methylmalonate-semialdehyde dehydrogenase: MALG_01958.
  3-Oxopropanoate => Acetyl-CoA. 3-Oxopropanoate + CoA + NADP+ <=> Acetyl-CoA + CO2 + NADPH + H+ (R00706, EC 1.2.1.18). Catalysed by malonate-semialdehyde dehydrogenase (acetylating) / methylmalonate-semialdehyde dehydrogenase: MALG_01958.
  Propanoyl-CoA <=> Propionyladenylate. Propionyladenylate + CoA <=> AMP + Propanoyl-CoA (R00926, EC 6.2.1.1, 6.2.1.17). Catalysed by acetyl-CoA synthetase: MALG_03744, MALG_04867, MALG_02537; propionyl-CoA synthetase: MALG_00680, MALG_01177.
  Propionyladenylate <=> Propanoate. ATP + Propanoate <=> Diphosphate + Propionyladenylate (R01354, EC 6.2.1.1, 6.2.1.17). Catalysed by acetyl-CoA synthetase: MALG_03744, MALG_04867, MALG_02537; propionyl-CoA synthetase: MALG_00680, MALG_01177.
  Propanoate <=> Propanoyl-CoA. ATP + Propanoate + CoA <=> ADP + Orthophosphate + Propanoyl-CoA (R00920, EC 6.2.1.13). Catalysed by acetate---CoA ligase (ADP-forming) subunit beta: MALG_03806; acetate---CoA ligase (ADP-forming): MALG_03791, MALG_03802, MALG_03805.
  Propanoyl phosphate <=> Propanoyl-CoA. Propanoyl-CoA + Orthophosphate <=> Propanoyl phosphate + CoA (R00921, EC 2.3.1.8). Catalysed by phosphate acetyltransferase: MALG_04153, MALG_03296, MALG_04852.
  Thiamin diphosphate + 2-Oxobutanoate => 2-(alpha-Hydroxypropyl)thiamine diphosphate. 2-Oxobutanoate + Thiamin diphosphate <=> 2-(alpha-Hydroxypropyl)thiamine diphosphate + CO2 (R10996, EC 1.2.4.4). Catalysed by 2-oxoisovalerate dehydrogenase E1 component subunit alpha: MALG_04598; 2-oxoisovalerate dehydrogenase E1 component subunit beta: MALG_04599.
  2-(alpha-Hydroxypropyl)thiamine diphosphate + Enzyme N6-(lipoyl)lysine <=> Enzyme N6-(S-propyldihydrolipoyl)lysine + Thiamin diphosphate (R10997, EC 1.2.4.4). Catalysed by 2-oxoisovalerate dehydrogenase E1 component subunit alpha: MALG_04598; 2-oxoisovalerate dehydrogenase E1 component subunit beta: MALG_04599.
  Enzyme N6-(S-propyldihydrolipoyl)lysine => Enzyme N6-(dihydrolipoyl)lysine + Propanoyl-CoA. Propanoyl-CoA + Enzyme N6-(dihydrolipoyl)lysine <=> CoA + Enzyme N6-(S-propyldihydrolipoyl)lysine (R10998, EC 2.3.1.168). Catalysed by 2-oxoisovalerate dehydrogenase E2 component (dihydrolipoyl transacylase): MALG_04600.
  Enzyme N6-(dihydrolipoyl)lysine => Enzyme N6-(lipoyl)lysine. Enzyme N6-(dihydrolipoyl)lysine + NAD+ <=> Enzyme N6-(lipoyl)lysine + NADH + H+ (R07618, EC 1.8.1.4). Catalysed by dihydrolipoyl dehydrogenase: MALG_04601, MALG_02054, MALG_00276, MALG_02755, MALG_01015.
  Propanoate <=> Propanoyl-CoA. Acetyl-CoA + Propanoate <=> Acetate + Propanoyl-CoA (R00928, EC 2.8.3.1). Catalysed by propionate CoA-transferase: MALG_00759, MALG_00772.
  Propenoyl-CoA => Propanoyl-CoA. Propanoyl-CoA + NADP+ <=> Propenoyl-CoA + NADPH + H+ (R00919, EC 1.3.1.-). Catalysed by acrylyl-CoA reductase (NADPH): MALG_05025.
  beta-Alanine <=> 3-Oxopropanoate. beta-Alanine + 2-Oxoglutarate <=> 3-Oxopropanoate + L-Glutamate (R00908, EC 2.6.1.19). Catalysed by 4-aminobutyrate aminotransferase / (S)-3-amino-2-methylpropionate transaminase / 5-aminovalerate transaminase: MALG_01141.
  Acetyl-CoA => Malonyl-CoA. ATP + Acetyl-CoA + HCO3- <=> ADP + Orthophosphate + Malonyl-CoA (R00742, EC 6.4.1.2). Catalysed by acetyl-CoA carboxylase, biotin carboxylase subunit: MALG_02422; acetyl-CoA carboxylase carboxyl transferase subunit alpha: MALG_03011; acetyl-CoA carboxylase carboxyl transferase subunit beta: MALG_03261; acetyl-CoA carboxylase biotin carboxyl carrier protein: MALG_02421; acetyl-CoA/propionyl-CoA/long-chain acyl-CoA carboxylase, biotin carboxylase, biotin carboxyl carrier protein: MALG_03733.
  Malonyl-CoA => Acetyl-CoA. Malonyl-CoA <=> Acetyl-CoA + CO2 (R00233, EC 4.1.1.9). Catalysed by malonyl-CoA decarboxylase: MALG_04038, MALG_00164.
  (S)-Methylmalonate semialdehyde => Propanoyl-CoA. (S)-Methylmalonate semialdehyde + CoA + NAD+ <=> Propanoyl-CoA + CO2 + NADH + H+ (R00935, EC 1.2.1.27). Catalysed by malonate-semialdehyde dehydrogenase (acetylating) / methylmalonate-semialdehyde dehydrogenase: MALG_01958.
  Succinate <=> Succinyl-CoA. ATP + Succinate + CoA <=> ADP + Orthophosphate + Succinyl-CoA (R00405, EC 6.2.1.5). Catalysed by succinyl-CoA synthetase alpha subunit: MALG_02750; succinyl-CoA synthetase beta subunit: MALG_02749.
  (S)-Lactate <=> Lactoyl-CoA. Lactoyl-CoA + Propanoate <=> (S)-Lactate + Propanoyl-CoA (R01449, EC 2.8.3.1). Catalysed by propionate CoA-transferase: MALG_00759, MALG_00772.

[Modules complete in this genome]
  Propanoyl-CoA metabolism, propanoyl-CoA => succinyl-CoA (M00741)
